Organism: Oryza nivara

Inferred computationally, by protein orthology, from the curated rice pathway; names of forms and residue numbers follow that pathway's proteins.

Steps:

Step 1. Lipoxygenase
Inputs: LINA + O2
Outputs: 13-HPOD
Takes place in: cytosol
Where:
  LINA = linoleic acid
  13-HPOD = 13(S)-HPODE

These steps make up the pathway: Divinyl ether biosynthesis II (13-LOX)
Plant Reactome R-ONI-1119566; GO: ether biosynthetic process (GO:1901503)

Part of: Secondary metabolism